Organism: Marinicella litoralis. Proteins placed by automatic annotation (unreviewed entries).

Member: long-chain-acyl-CoA dehydrogenase (EC 1.3.8.8); medium-chain acyl-CoA dehydrogenase (EC 1.3.8.7). Genes: C8D91_1817 (A0A4R6XQZ3)
  a long-chain 2,3-saturated fatty acyl-CoA + oxidized [electron-transfer flavoprotein] + H(+) = a long-chain (2E)-enoyl-CoA + reduced [electron-transfer flavoprotein] [RHEA:17721]
  a medium-chain 2,3-saturated fatty acyl-CoA + oxidized [electron-transfer flavoprotein] + H(+) = a medium-chain (2E)-enoyl-CoA + reduced [electron-transfer flavoprotein] [RHEA:14477]
Member: 3-hydroxyacyl-CoA dehydrogenase (EC 1.1.1.35). Genes: C8D91_2757 (A0A4R6XGC0), C8D91_2735 (A0A4R6XLA8)
  a (3S)-3-hydroxyacyl-CoA + NAD(+) = a 3-oxoacyl-CoA + NADH + H(+) [RHEA:22432]

Pathway: fatty acid beta-oxidation (lipid metabolism) in Marinicella litoralis.
